Polypeptide chain elongation in Methylotuvimicrobium buryatense

Class: Protein biosynthesis. Proteins placed by automatic annotation (unreviewed entries).

Other members. Genes: efp (EQU24_05485, A0A4P9UKJ7), yeiP (EQU24_07135, A0A4P9UP94)
